Gluconeogenesis in Zunongwangia mangrovi

Class: Carbohydrate biosynthesis. Proteins placed by automatic annotation (unreviewed entries).

Member: glucose-6-phosphate isomerase (EC 5.3.1.9). Genes: pgi (SAMN04487907_101665, A0A1I1DY22)
  alpha-D-glucose 6-phosphate = beta-D-fructose 6-phosphate [RHEA:11816]
Member: triose-phosphate isomerase (EC 5.3.1.1). Genes: tpiA (SAMN04487907_11027, A0A1I1ML77)
  D-glyceraldehyde 3-phosphate = dihydroxyacetone phosphate [RHEA:18585]
Member: phosphoenolpyruvate carboxykinase (ATP) (EC 4.1.1.49). Genes: pckA (SAMN04487907_101190, A0A1I1D7V1), pckA (SAMN04487907_10458, A0A1I1IUE8)
  oxaloacetate + ATP = phosphoenolpyruvate + ADP + CO2 [RHEA:18617]
